DNA replication in Acinetobacter tianfuensis

Class: Genetic information processing. Proteins placed by automatic annotation (unreviewed entries).

Member: ribonucleoside-diphosphate reductase (EC 1.17.4.1). Genes: D7V32_13450 (A0A3A8EN22)
  a 2'-deoxyribonucleoside 5'-diphosphate + [thioredoxin]-disulfide + H2O = a ribonucleoside 5'-diphosphate + [thioredoxin]-dithiol [RHEA:23252]
Other members. Genes: D7V32_13445 (A0A3A8E3V8)
